A KEGG organism pathway
Organism: Candidatus Blochmanniella pennsylvanica (Prokaryotes > Bacteria > Enterobacteria > Blochmanniella)
The steps and any description are KEGG's general ones. This genome's genes are matched to them by orthology.

Reaction sequence 1 (genes listed for only part of it):
Step 1: D-Ribulose 5-phosphate + Formaldehyde => D-arabino-Hex-3-ulose 6-phosphate. Reaction R05338. No gene is listed for this step.
Step 2: D-arabino-Hex-3-ulose 6-phosphate => D-Fructose 6-phosphate. Reaction R05339. No gene is listed for this step.
Step 3: D-Fructose 6-phosphate => D-Fructose 1,6-bisphosphate. ATP + D-Fructose 6-phosphate <=> ADP + D-Fructose 1,6-bisphosphate (R00756, EC 2.7.1.11). Catalysed by 6-phosphofructokinase 1: pfkA (BPEN_624).
Step 4: D-Fructose 1,6-bisphosphate <=> D-Glyceraldehyde 3-phosphate. D-Fructose 1,6-bisphosphate <=> Glycerone phosphate + D-Glyceraldehyde 3-phosphate (R01068, EC 4.1.2.13). Catalysed by fructose-bisphosphate aldolase, class II: fbaA (BPEN_262).

Further reactions:
* Glycine => L-Serine. 5,10-Methylenetetrahydrofolate + Glycine + H2O <=> Tetrahydrofolate + L-Serine (R00945, EC 2.1.2.1). Catalysed by glycine hydroxymethyltransferase: glyA (BPEN_556).
* 2-Phospho-D-glycerate <=> Phosphoenolpyruvate. 2-Phospho-D-glycerate <=> Phosphoenolpyruvate + H2O (R00658, EC 4.2.1.11). Catalysed by enolase 1/2/3: eno (BPEN_162).
* 3-Phosphonooxypyruvate => O-Phospho-L-serine. O-Phospho-L-serine + 2-Oxoglutarate <=> 3-Phosphonooxypyruvate + L-Glutamate (R04173, EC 2.6.1.52). Catalysed by phosphoserine aminotransferase: serC (BPEN_394).
* L-Serine => 5,10-Methylenetetrahydromethanopterin. L-Serine + 5,6,7,8-Tetrahydromethanopterin <=> 5,10-Methylenetetrahydromethanopterin + Glycine + H2O (R09099, EC 2.1.2.1). Catalysed by glycine hydroxymethyltransferase: glyA.
* 2-Phospho-D-glycerate <=> 3-Phospho-D-glycerate (R01518, EC 5.4.2.11). Catalysed by 2,3-bisphosphoglycerate-dependent phosphoglycerate mutase: gpmA (BPEN_352).

Name of this pathway: Methane metabolism - Candidatus Blochmanniella pennsylvanica
KEGG pathway bpn00680
Class: Metabolism > Energy metabolism

Methane is metabolized principally by methanotrophs and methanogens in the global carbon cycle. Methanotrophs consume methane as the only source of carbon, while methanogens produce methane as a metabolic byproduct. Methylotrophs, which are microorganisms that can obtain energy for growth by oxidizing one-carbon compounds, such as methanol and methane, are situated between methanotrophs and methanogens. Methanogens can obtain energy for growth by converting a limited number of substrates to methane under anaerobic conditions. Three types of methanogenic pathways are known: CO2 to methane, methanol to methane, and acetate to methane. Methanogens use 2-mercaptoethanesulfonate (CoM; coenzyme M) as the terminal methyl carrier in methanogenesis and have four enzymes for CoM biosynthesis. Coenzyme B-Coenzyme M heterodisulfide reductase (Hdr), requiring for the final reaction steps of methanogenic pathway, is divided into two types: cytoplasmic HdrABC in most methanogens and membrane-bound HdrED in Methanosarcina species. In methanotrophs and methyltrophs methane is oxidized to form formaldehyde, which is at the diverging point for further oxidation to CO2 for energy source and assimilation for biosynthesis. There are three pathways that convert formaldehyde to C2 or C3 compounds: serine pathway, ribulose monophosphate pathway, and xylulose monophosphate pathway. The first two pathways are found in prokaryotes and the third is found in yeast. As a special case of methylotrophs, various amines can be used as carbon sources in trimethylamine metabolism.
